Membrane Lipid Metabolism in Prosthecomicrobium hirschii 16
Subsystem of EMBL GEMs Prosthecomicrobium hirschii 16, a genome-scale metabolic model of Prosthecomicrobium hirschii 16. It holds 55 reactions and 39 genes.
The model file names no subsystems; reactions are grouped by the subsystem or pathway that their identifiers have in BiGG, VMH, KEGG or MetaCyc, so a group may be only a fragment of its pathway.

- Butanoyl-CoA + FAD ⇌ Crotonoyl-CoA + FADH2 in the cytosol. Acyl-CoA dehydrogenase (butanoyl-CoA) (EC 1.3.99.3), encoded by WP_054358155.1 or WP_054358174.1 or WP_054359460.1 or WP_054359500.1 or WP_054359501.1 or WP_054360451.1 or WP_054361105.1 or WP_054361309.1.
- (S)-3-Hydroxybutanoyl-CoA ⇌ Crotonoyl-CoA + H2O in the cytosol. 3-hydroxyacyl-CoA dehydratase (3-hydroxybutanoyl-CoA) (EC 4.2.1.55), encoded by WP_054357298.1 or WP_054357336.1 or WP_054357490.1 or WP_054357762.1 or WP_054358762.1 or WP_054359493.1 or WP_054359502.1 or WP_054359637.1 or WP_054360987.1.
- FAD + Hexanoyl-CoA (n-C6:0CoA) ⇌ FADH2 + Trans-Hex-2-enoyl-CoA in the cytosol. Acyl-CoA dehydrogenase (hexanoyl-CoA) (EC 1.3.99.3), encoded by WP_054358155.1 or WP_054358174.1 or WP_054359460.1 or WP_054359500.1 or WP_054359501.1 or WP_054360451.1 or WP_054361105.1 or WP_054361309.1.
- (S)-3-Hydroxyhexanoyl-CoA ⇌ H2O + Trans-Hex-2-enoyl-CoA in the cytosol. 3-hydroxyacyl-CoA dehydratase (3-hydroxyhexanoyl-CoA) (EC 4.2.1.74), encoded by WP_054357298.1 or WP_054357336.1 or WP_054357490.1 or WP_054357762.1 or WP_054358762.1 or WP_054359502.1 or WP_054359637.1 or WP_054360987.1.
- FAD + Octanoyl-CoA (n-C8:0CoA) ⇌ FADH2 + Trans-Oct-2-enoyl-CoA in the cytosol. Acyl-CoA dehydrogenase (octanoyl-CoA) (EC 1.3.99.3), encoded by WP_054358155.1 or WP_054358174.1 or WP_054359460.1 or WP_054359500.1 or WP_054359501.1 or WP_054360451.1 or WP_054361309.1.
- (S)-3-Hydroxyoctanoyl-CoA ⇌ H2O + Trans-Oct-2-enoyl-CoA in the cytosol. 3-hydroxyacyl-CoA dehydratase (3-hydroxyoctanoyl-CoA) (EC 4.2.1.74), encoded by WP_054357298.1 or WP_054357336.1 or WP_054357490.1 or WP_054357762.1 or WP_054358762.1 or WP_054359502.1 or WP_054359637.1 or WP_054360987.1.
- Dodecanoyl-CoA (n-C12:0CoA) + FAD → Trans-Dodec-2-enoyl-CoA + FADH2 in the cytosol. Acyl-CoA dehydrogenase (dodecanoyl-CoA) (EC 1.3.99.3), encoded by WP_054358155.1 or WP_054358174.1 or WP_054359460.1 or WP_054359500.1 or WP_054359501.1 or WP_054360451.1 or WP_054361309.1.
- (S)-3-Hydroxydodecanoyl-CoA ⇌ Trans-Dodec-2-enoyl-CoA + H2O in the cytosol. 3-hydroxyacyl-CoA dehydratase (3-hydroxydodecanoyl-CoA) (EC 4.2.1.74), encoded by WP_054357298.1 or WP_054357336.1 or WP_054357490.1 or WP_054357762.1 or WP_054358762.1 or WP_054359502.1 or WP_054359637.1 or WP_054360987.1.
- FAD + Tetradecanoyl-CoA (n-C14:0CoA) ⇌ FADH2 + Trans-Tetradec-2-enoyl-CoA in the cytosol. Acyl-CoA dehydrogenase (tetradecanoyl-CoA) (EC 1.3.99.3), encoded by WP_054358155.1 or WP_054358174.1 or WP_054359460.1 or WP_054359500.1 or WP_054359501.1 or WP_054360451.1 or WP_054361309.1.
- Tetradecenoyl-CoA (n-C14:1CoA) ⇌ Trans-Tetradec-2-enoyl-CoA in the cytosol. 3-cis-2-trans-enoyl-CoA isomerase (EC 5.3.3.8), encoded by WP_054357298.1 or WP_054357336.1 or WP_054357762.1 or WP_054359502.1 or WP_054359637.1 or WP_054360987.1 or WP_083463827.1.
- (S)-3-Hydroxytetradecanoyl-CoA ⇌ H2O + Trans-Tetradec-2-enoyl-CoA in the cytosol. 3-hydroxyacyl-CoA dehydratase (3-hydroxytetradecanoyl-CoA) (EC 4.2.1.74), encoded by WP_054357298.1 or WP_054357336.1 or WP_054357490.1 or WP_054357762.1 or WP_054358762.1 or WP_054359502.1 or WP_054359637.1 or WP_054360987.1.
- FAD + Stearoyl-CoA (n-C18:0CoA) ⇌ FADH2 + Trans-Octadec-2-enoyl-CoA in the cytosol. Acyl-CoA dehydrogenase (octadecanoyl-CoA), encoded by WP_054358155.1 or WP_054358174.1 or WP_054359460.1 or WP_054359500.1 or WP_054359501.1 or WP_054360451.1 or WP_054361309.1.
- Octadecenoyl-CoA (n-C18:1CoA) ⇌ Trans-Octadec-2-enoyl-CoA in the cytosol. 3-cis-2-trans-enoyl-CoA isomerase (EC 5.3.3.8), encoded by WP_054357298.1 or WP_054357336.1 or WP_054357762.1 or WP_054359502.1 or WP_054359637.1 or WP_054360987.1 or WP_083463827.1.
- (S)-3-Hydroxyoctadecanoyl-CoA ⇌ H2O + Trans-Octadec-2-enoyl-CoA in the cytosol. 3-hydroxyacyl-CoA dehydratase (3-hydroxyoctadecanoyl-CoA) (EC 4.2.1.134), encoded by WP_054357298.1 or WP_054357336.1 or WP_054357490.1 or WP_054357762.1 or WP_054359502.1 or WP_054359637.1 or WP_054360987.1.
- Hexadecenoyl-CoA (n-C16:1CoA) ⇌ Trans-Hexadec-2-enoyl-CoA in the cytosol. 3-cis-2-trans-enoyl-CoA isomerase (EC 5.3.3.8), encoded by WP_054357298.1 or WP_054357336.1 or WP_054357762.1 or WP_054359502.1 or WP_054359637.1 or WP_054360987.1 or WP_083463827.1.
- FAD + Palmitoyl-CoA (n-C16:0CoA) ⇌ FADH2 + Trans-Hexadec-2-enoyl-CoA in the cytosol. Acyl-CoA dehydrogenase (hexadecanoyl-CoA) (EC 1.3.99.3), encoded by WP_054358155.1 or WP_054358174.1 or WP_054359460.1 or WP_054359500.1 or WP_054359501.1 or WP_054360451.1 or WP_054361309.1.
- (S)-3-Hydroxyhexadecanoyl-CoA ⇌ H2O + Trans-Hexadec-2-enoyl-CoA in the cytosol. 3-hydroxyacyl-CoA dehydratase (3-hydroxyhexadecanoyl-CoA) (EC 4.2.1.74), encoded by WP_054357298.1 or WP_054357336.1 or WP_054357490.1 or WP_054357762.1 or WP_054358762.1 or WP_054359502.1 or WP_054359637.1 or WP_054360987.1.
- 2 Acetyl-CoA ⇌ Acetoacetyl-CoA + CoA in the cytosol. Acetyl-CoA C-acetyltransferase (EC 2.3.1.9), encoded by WP_054358143.1 or WP_054358153.1 or WP_054360033.1 or WP_054361202.1.
- Acetoacetyl-CoA + H+ + NADH ⇌ (S)-3-Hydroxybutanoyl-CoA + NAD+ in the cytosol. 3-hydroxyacyl-CoA dehydrogenase (acetoacetyl-CoA) (EC 1.1.1.35), encoded by WP_054357490.1 or WP_054360050.1 or WP_083463661.1.
- (S)-3-Hydroxybutanoyl-CoA + NAD+ → Acetoacetyl-CoA + H+ + NADH in the cytosol. 3-hydroxyacyl-CoA dehydrogenase (acetoacetyl-CoA) (EC 1.1.1.35), encoded by WP_054357490.1 or WP_054360722.1 or WP_083463827.1.
- Acetyl-CoA + Butanoyl-CoA ⇌ 3-Oxohexanoyl-CoA + CoA in the cytosol. Acetyl-CoA C-acyltransferase (butanoyl-CoA) (r) (EC 2.3.1.9), encoded by WP_054358153.1.
- 3-Oxohexanoyl-CoA + H+ + NADH ⇌ (S)-3-Hydroxyhexanoyl-CoA + NAD+ in the cytosol. 3-hydroxyacyl-CoA dehydrogenase (3-oxohexanoyl-CoA) (EC 1.1.1.35), encoded by WP_054357490.1 or WP_054358154.1 or WP_054360050.1 or WP_083463661.1.
- (S)-3-Hydroxyhexanoyl-CoA + NAD+ → 3-Oxohexanoyl-CoA + H+ + NADH in the cytosol. 3-hydroxyacyl-CoA dehydrogenase (3-oxohexanoyl-CoA) (EC 1.1.1.35), encoded by WP_054357490.1 or WP_054360722.1 or WP_083463827.1.
- Acetyl-CoA + Hexanoyl-CoA (n-C6:0CoA) ⇌ 3-Oxooctanoyl-CoA + CoA in the cytosol. Acetyl-CoA C-acyltransferase (hexanoyl-CoA) (r) (EC 2.3.1.9), encoded by WP_054358153.1.
- 3-Oxooctanoyl-CoA + H+ + NADH ⇌ (S)-3-Hydroxyoctanoyl-CoA + NAD+ in the cytosol. 3-hydroxyacyl-CoA dehydrogenase (3-oxooctanoyl-CoA) (EC 1.1.1.35), encoded by WP_054357490.1 or WP_054358154.1 or WP_054360050.1 or WP_083463661.1.
- (S)-3-Hydroxyoctanoyl-CoA + NAD+ → 3-Oxooctanoyl-CoA + H+ + NADH in the cytosol. 3-hydroxyacyl-CoA dehydrogenase (3-oxooctanoyl-CoA) (EC 1.1.1.35), encoded by WP_054357490.1 or WP_054360722.1 or WP_083463827.1.
- Acetyl-CoA + Octanoyl-CoA (n-C8:0CoA) ⇌ 3-Oxodecanoyl-CoA + CoA in the cytosol. Acetyl-CoA C-acyltransferase (octanoyl-CoA) (r) (EC 2.3.1.9), encoded by WP_054358153.1.
- 3-Oxodecanoyl-CoA + H+ + NADH ⇌ (S)-3-Hydroxydecanoyl-CoA + NAD+ in the cytosol. 3-hydroxyacyl-CoA dehydrogenase (3-oxodecanoyl-CoA) (EC 1.1.1.35), encoded by WP_054357490.1 or WP_054358154.1 or WP_054360050.1 or WP_083463661.1.
- (S)-3-Hydroxydecanoyl-CoA ⇌ Trans-Dec-2-enoyl-CoA + H2O in the cytosol. 3-hydroxyacyl-CoA dehydratase (3-hydroxydecanoyl-CoA) (EC 4.2.1.74), encoded by WP_054357298.1 or WP_054357336.1 or WP_054357490.1 or WP_054357762.1 or WP_054358762.1 or WP_054359502.1 or WP_054359637.1 or WP_054360987.1.
- Decanoyl-CoA (n-C10:0CoA) + FAD ⇌ Trans-Dec-2-enoyl-CoA + FADH2 in the cytosol. Acyl-CoA dehydrogenase (decanoyl-CoA) (EC 1.3.99.3), encoded by WP_054358155.1 or WP_054358174.1 or WP_054359460.1 or WP_054359500.1 or WP_054359501.1 or WP_054360451.1 or WP_054361309.1.
- (S)-3-Hydroxydecanoyl-CoA + NAD+ → 3-Oxodecanoyl-CoA + H+ + NADH in the cytosol. 3-hydroxyacyl-CoA dehydrogenase (3-oxodecanoyl-CoA) (EC 1.1.1.35), encoded by WP_054357490.1 or WP_054360722.1 or WP_083463827.1.
- 3-Oxododecanoyl-CoA + CoA → Acetyl-CoA + Decanoyl-CoA (n-C10:0CoA) in the cytosol. Acetyl-CoA C-acyltransferase (decanoyl-CoA) (r) (EC 2.3.1.9), encoded by WP_054358153.1.
- Acetyl-CoA + Dodecanoyl-CoA (n-C12:0CoA) ⇌ 3-Oxotetradecanoyl-CoA + CoA in the cytosol. Acetyl-CoA C-acyltransferase (dodecanoyl-CoA) (r) (EC 2.3.1.9), encoded by WP_054358153.1.
- 3-Oxotetradecanoyl-CoA + H+ + NADH ⇌ (S)-3-Hydroxytetradecanoyl-CoA + NAD+ in the cytosol. 3-hydroxyacyl-CoA dehydrogenase (3-oxotetradecanoyl-CoA) (EC 1.1.1.35), encoded by WP_054357490.1 or WP_054358154.1 or WP_054360050.1 or WP_083463661.1.
- (S)-3-Hydroxytetradecanoyl-CoA + NAD+ → 3-Oxotetradecanoyl-CoA + H+ + NADH in the cytosol. 3-hydroxyacyl-CoA dehydrogenase (3-oxotetradecanoyl-CoA) (EC 1.1.1.35), encoded by WP_054357490.1 or WP_054360722.1 or WP_083463827.1.
- Acetyl-CoA + Tetradecanoyl-CoA (n-C14:0CoA) ⇌ 3-Oxohexadecanoyl-CoA + CoA in the cytosol. Acetyl-CoA C-acyltransferase (tetradecanoyl-CoA) (r) (EC 2.3.1.9), encoded by WP_054358153.1.
- 3-Oxohexadecanoyl-CoA + H+ + NADH ⇌ (S)-3-Hydroxyhexadecanoyl-CoA + NAD+ in the cytosol. 3-hydroxyacyl-CoA dehydrogenase (3-oxohexadecanoyl-CoA) (EC 1.1.1.35), encoded by WP_054357490.1 or WP_054358154.1 or WP_054360050.1 or WP_083463661.1.
- (S)-3-Hydroxyhexadecanoyl-CoA + NAD+ → 3-Oxohexadecanoyl-CoA + H+ + NADH in the cytosol. 3-hydroxyacyl-CoA dehydrogenase (3-oxohexadecanoyl-CoA) (EC 1.1.1.35), encoded by WP_054357490.1 or WP_054360722.1 or WP_083463827.1.
- 3-Oxooctadecanoyl-CoA + CoA ⇌ Acetyl-CoA + Palmitoyl-CoA (n-C16:0CoA) in the cytosol. Acetyl-CoA acyltransferase (hexadecanoyl-CoA), (r), encoded by WP_054358153.1.
- Acetyl-CoA + ATP + Bicarbonate → ADP + H+ + Malonyl-CoA + Phosphate in the cytosol. Acetyl-CoA carboxylase (EC 6.4.1.2), encoded by WP_054357382.1 and WP_054357383.1 and WP_054358772.1 and WP_054360181.1.
- Acyl carrier protein + Malonyl-CoA ⇌ CoA + Malonyl-[acyl-carrier protein] in the cytosol. Malonyl-CoA-ACP transacylase (EC 2.3.1.86), encoded by WP_054361045.1 or (WP_054361045.1 and WP_054361047.1).
- Acetoacetyl-ACP + 14 H+ + 4 Malonyl-[acyl-carrier protein] + 10 NADPH → 4 Acyl carrier protein + 4 CO2 + Dodecanoyl-ACP (n-C12:0ACP) + 5 H2O + 10 NADP+ in the cytosol. Fatty acid biosynthesis (n-C12:0), encoded by (WP_054358201.1 and WP_054359197.1 and WP_054359198.1 and WP_054361046.1) or (WP_054358201.1 and WP_054359198.1 and WP_054361046.1 and WP_054361048.1).
- Acyl carrier protein + Acetyl-CoA ⇌ Acetyl-ACP + CoA in the cytosol. Acetyl-CoA ACP transacylase (EC 2.3.1.86), encoded by WP_054359197.1 or WP_054361048.1 or WP_054361127.1 or (WP_054361047.1 and WP_054361127.1).
- Acetyl-ACP + H+ + Malonyl-[acyl-carrier protein] → Acyl carrier protein + Acetoacetyl-ACP + CO2 in the cytosol. Beta-ketoacyl-ACP synthase (EC 2.3.1.86), encoded by WP_054359197.1 or WP_054361048.1 or WP_054361127.1.
- Acetoacetyl-ACP + 17 H+ + 5 Malonyl-[acyl-carrier protein] + 12 NADPH → 5 Acyl carrier protein + 5 CO2 + 6 H2O + Myristoyl-ACP (n-C14:0ACP) + 12 NADP+ in the cytosol. Fatty acid biosynthesis (n-C14:0), encoded by (WP_054358201.1 and WP_054359197.1 and WP_054359198.1 and WP_054361046.1) or (WP_054358201.1 and WP_054359198.1 and WP_054361046.1 and WP_054361048.1).
- Acetoacetyl-ACP + 20 H+ + 6 Malonyl-[acyl-carrier protein] + 14 NADPH → 6 Acyl carrier protein + 6 CO2 + 7 H2O + 14 NADP+ + Palmitoyl-ACP (n-C16:0ACP) in the cytosol. Fatty acid biosynthesis (n-C16:0), encoded by (WP_054358201.1 and WP_054359197.1 and WP_054359198.1 and WP_054361046.1) or (WP_054358201.1 and WP_054359198.1 and WP_054361046.1 and WP_054361048.1).
- Dodecanoyl-ACP (n-C12:0ACP) + 2 H+ + Malonyl-[acyl-carrier protein] + NADPH → (R)-3-Hydroxytetradecanoyl-[acyl-carrier protein] + Acyl carrier protein + CO2 + NADP+ in the cytosol. 3-hydroxy-myristoyl-ACP synthesis, encoded by (WP_054359197.1 and WP_054361046.1) or (WP_054361046.1 and WP_054361048.1).
- Acetyl-CoA + H+ + Malonyl-[acyl-carrier protein] → Acetoacetyl-ACP + CO2 + CoA in the cytosol. Beta-ketoacyl-ACP synthase (2) (EC 2.3.1.180), encoded by WP_054361048.1 or WP_054361127.1.
- H+ + Malonyl-[acyl-carrier protein] → Acetyl-ACP + CO2 in the cytosol. Malonyl-ACP decarboxylase (EC 4.1.1.87), encoded by WP_054359197.1 or WP_054361048.1 or WP_054361127.1.
- H2O + 0.02 CDPdiacylglycerol (E coli) → CMP + 2 H+ + 0.02 Phosphatidate (E.coli) in the cytosol. CDP-Diacylglycerol pyrophostatase (Ecoli), no gene assigned.
- CTP + H+ + 0.02 Phosphatidate (E.coli) ⇌ Diphosphate + 0.02 CDPdiacylglycerol (E coli) in the cytosol. CDP-Diacylglycerol synthetase (Ecoli), encoded by WP_054362298.1.
- 3-Oxododecanoyl-CoA + H+ + NADH ⇌ (S)-3-Hydroxydodecanoyl-CoA + NAD+ in the cytosol. 3-hydroxyacyl-CoA dehydrogenase (3-oxododecanoyl-CoA) (EC 1.1.1.35), encoded by WP_054357490.1 or WP_054358154.1 or WP_054360050.1 or WP_083463661.1.
- (S)-3-Hydroxydodecanoyl-CoA + NAD+ → 3-Oxododecanoyl-CoA + H+ + NADH in the cytosol. 3-hydroxyacyl-CoA dehydrogenase (3-oxododecanoyl-CoA) (EC 1.1.1.35), encoded by WP_054357490.1 or WP_054360722.1 or WP_083463827.1.
- 3-Oxooctadecanoyl-CoA + H+ + NADH ⇌ (S)-3-Hydroxyoctadecanoyl-CoA + NAD+ in the cytosol. 3-hydroxyacyl-CoA dehydrogenase (3-oxooctadecanoyl-CoA), peroxisomal (EC 1.1.1.35), encoded by WP_054357490.1 or WP_054360050.1 or WP_083463661.1.
- (S)-3-Hydroxyoctadecanoyl-CoA + NAD+ → 3-Oxooctadecanoyl-CoA + H+ + NADH in the cytosol. 3-hydroxyacyl-CoA dehydrogenase (3-oxooctadecanoyl-CoA) (EC 1.1.1.35), encoded by WP_054357490.1 or WP_083463827.1.